L-threonine biosynthesis in Halorarum salinum

Class: Amino-acid biosynthesis. Proteins placed by automatic annotation (unreviewed entries).

Sub-pathway: L-threonine from L-aspartate
Step 1 of 5: aspartate kinase (EC 2.7.2.4). Genes: HUG12_03785 (A0A7D5L9J7)
  L-aspartate + ATP = 4-phospho-L-aspartate + ADP [RHEA:23776]
Step 4 of 5: homoserine kinase (EC 2.7.1.39). Genes: thrB (HUG12_16385, A0A7D5QIR2)
  L-homoserine + ATP = O-phospho-L-homoserine + ADP + H(+) [RHEA:13985]
Step 5 of 5: threonine synthase (EC 4.2.3.1). Genes: HUG12_02185 (A0A7D5L964)
  O-phospho-L-homoserine + H2O = L-threonine + phosphate [RHEA:10840]

Not placed at a step:
Other members. Genes: HUG12_19170 (A0A7D5LD11)
